Pathway: Glycine, serine and threonine metabolism - Botrimarina mediterranea
KEGG pathway bmei00260
Organism: Botrimarina mediterranea (Prokaryotes > Bacteria > Planctomycetota > Botrimarina)
Derived from the reference map by orthology, which does not show that the pathway is active here.
Class: Metabolism > Amino acid metabolism

Serine is derived from 3-phospho-D-glycerate, an intermediate of glycolysis, and glycine is derived from serine. Threonine is an essential amino acid, which animals cannot synthesize. In bacteria and plants, threonine is derived from aspartate.

Serine biosynthesis, glycerate-3P => serine (module M00020, complete in this genome):
Step 1: 3-Phospho-D-glycerate <=> 3-Phosphonooxypyruvate. 3-Phospho-D-glycerate + NAD+ <=> 3-Phosphonooxypyruvate + NADH + H+ (R01513, EC 1.1.1.95). Catalysed by D-3-phosphoglycerate dehydrogenase / 2-oxoglutarate reductase: Spa11_02420, serA (Spa11_17770).
Step 2: 3-Phosphonooxypyruvate <=> O-Phospho-L-serine. O-Phospho-L-serine + 2-Oxoglutarate <=> 3-Phosphonooxypyruvate + L-Glutamate (R04173, EC 2.6.1.52). Catalysed by phosphoserine aminotransferase: serC (Spa11_17760).
Step 3: O-Phospho-L-serine => L-Serine. O-Phospho-L-serine + H2O <=> L-Serine + Orthophosphate (R00582, EC 3.1.3.3). Catalysed by phosphoserine phosphatase: pspA_1 (Spa11_29300).

Glycine cleavage system (module M00621, complete in this genome):
Step 1: Glycine + Lipoylprotein <=> [Protein]-S8-aminomethyldihydrolipoyllysine + CO2 (R03425, EC 1.4.4.2). Catalysed by glycine cleavage system P protein (glycine dehydrogenase) subunit 1: gcvPA (Spa11_37450); glycine cleavage system P protein (glycine dehydrogenase) subunit 2: gcvPB (Spa11_37470).
Step 2: [Protein]-S8-aminomethyldihydrolipoyllysine + Tetrahydrofolate <=> Dihydrolipoylprotein + 5,10-Methylenetetrahydrofolate + Ammonia (R04125, EC 2.1.2.10). Catalysed by glycine cleavage system T protein (aminomethyltransferase): gcvT (Spa11_37430).
Step 3: Dihydrolipoylprotein => Lipoylprotein. Dihydrolipoylprotein + NAD+ <=> Lipoylprotein + NADH + H+ (R03815, EC 1.8.1.4). Catalysed by dihydrolipoyl dehydrogenase: lpdA (Spa11_42410).
Step 4: From the substrate of step 2: Glycine + Tetrahydrofolate => Ammonia + 5,10-Methylenetetrahydrofolate. Glycine + Tetrahydrofolate + NAD+ <=> 5,10-Methylenetetrahydrofolate + Ammonia + CO2 + NADH + H+ (R01221, EC 1.4.1.27). Catalysed by glycine cleavage system P protein (glycine dehydrogenase) subunit 1: gcvPA; glycine cleavage system P protein (glycine dehydrogenase) subunit 2: gcvPB; dihydrolipoyl dehydrogenase: lpdA; glycine cleavage system T protein (aminomethyltransferase): gcvT; glycine cleavage system H protein: gcvH (Spa11_37440).

Threonine biosynthesis, aspartate => homoserine => threonine (module M00018, partly present):
Step 1: L-Aspartate => 4-Phospho-L-aspartate. ATP + L-Aspartate <=> ADP + 4-Phospho-L-aspartate (R00480, EC 2.7.2.4). Catalysed by aspartate kinase: ask (Spa11_07700).
Step 2: 4-Phospho-L-aspartate => L-Aspartate 4-semialdehyde. L-Aspartate 4-semialdehyde + Orthophosphate + NADP+ <=> 4-Phospho-L-aspartate + NADPH + H+ (R02291, EC 1.2.1.11). Catalysed by aspartate-semialdehyde dehydrogenase: asd (Spa11_29510).
Step 3: L-Aspartate 4-semialdehyde <=> L-Homoserine. L-Homoserine + NAD+ <=> L-Aspartate 4-semialdehyde + NADH + H+ (R01773, EC 1.1.1.3). Catalysed by homoserine dehydrogenase: hom (Spa11_07650). Alternatively: L-Homoserine + NADP+ <=> L-Aspartate 4-semialdehyde + NADPH + H+ (R01775, EC 1.1.1.3). Catalysed by homoserine dehydrogenase: hom.
Step 4: L-Homoserine => O-Phospho-L-homoserine. Reaction R01771. No gene is listed for this step.
Step 5: O-Phospho-L-homoserine => L-Threonine. O-Phospho-L-homoserine + H2O <=> L-Threonine + Orthophosphate (R01466, EC 4.2.3.1). Catalysed by threonine synthase: thrC (Spa11_26130).

Further reactions:
- Glycine <=> L-Serine. 5,10-Methylenetetrahydrofolate + Glycine + H2O <=> Tetrahydrofolate + L-Serine (R00945, EC 2.1.2.1). Catalysed by glycine hydroxymethyltransferase: glyA (Spa11_41840).
- L-Serine => Pyruvate. L-Serine <=> Pyruvate + Ammonia (R00220, EC 4.3.1.17). Catalysed by L-serine dehydratase: sdaA (Spa11_20180).
- L-Threonine <=> Glycine. L-Threonine <=> Glycine + Acetaldehyde (R00751, EC 4.1.2.48). Catalysed by threonine aldolase: ltaA (Spa11_36700).
- Glycine <=> L-2-Amino-3-oxobutanoic acid. Acetyl-CoA + Glycine <=> CoA + L-2-Amino-3-oxobutanoic acid (R00371, EC 2.3.1.29). Catalysed by glycine C-acetyltransferase: bioF (Spa11_20170).
- Glycine <=> Glyoxylate. Glycine + 2-Oxoglutarate <=> Glyoxylate + L-Glutamate (R00372, EC 2.6.1.44). Catalysed by alanine-glyoxylate transaminase / serine-glyoxylate transaminase / serine-pyruvate transaminase: pucG (Spa11_23700).
- Glycine <=> L-Allothreonine. L-Allothreonine <=> Glycine + Acetaldehyde (R06171, EC 4.1.2.48). Catalysed by threonine aldolase: ltaA.
- L-Serine <=> Hydroxypyruvate. L-Serine + Pyruvate <=> Hydroxypyruvate + L-Alanine (R00585, EC 2.6.1.51). Catalysed by alanine-glyoxylate transaminase / serine-glyoxylate transaminase / serine-pyruvate transaminase: pucG.
- L-Serine <=> Glycine. L-Serine + Glyoxylate <=> Hydroxypyruvate + Glycine (R00588, EC 2.6.1.45). Catalysed by alanine-glyoxylate transaminase / serine-glyoxylate transaminase / serine-pyruvate transaminase: pucG.
- L-Serine => L-Tryptophan. L-Serine + Indoleglycerol phosphate <=> L-Tryptophan + D-Glyceraldehyde 3-phosphate + H2O (R02722, EC 4.2.1.20). Catalysed by tryptophan synthase alpha chain: trpA (Spa11_42590); tryptophan synthase beta chain: trpB (Spa11_42560).
- D-Glycerate => 2-Phospho-D-glycerate. D-Glycerate + ATP <=> 2-Phospho-D-glycerate + ADP (R08572, EC 2.7.1.165). Catalysed by glycerate 2-kinase: ttuD (Spa11_08150).
- 2-Phospho-D-glycerate <=> 3-Phospho-D-glycerate (R01518, EC 5.4.2.12). Catalysed by 2,3-bisphosphoglycerate-independent phosphoglycerate mutase: Spa11_07670, Spa11_30330.

Modules complete in this genome:
- Serine biosynthesis, glycerate-3P => serine (M00020)
- Glycine cleavage system (M00621)
